Oxidative phosphorylation in Trifolium subterraneum

Class: Energy metabolism. Proteins placed by automatic annotation (unreviewed entries).

Member: cytochrome-c oxidase (EC 7.1.1.9). Genes: TSUD_291860 (A0A2Z6PDI0)
  4 Fe(II)-[cytochrome c] + O2 + 8 H(+)(in) = 4 Fe(III)-[cytochrome c] + 2 H2O + 4 H(+)(out) [RHEA:11436]
